One subsystem of KBase model GCF_001412575.1, a genome-scale metabolic model of Limnohabitans sp. 103DPR2: 9 reactions and 5 genes.
The model file names no subsystems; reactions are grouped by the subsystem or pathway that their identifiers have in BiGG, VMH, KEGG or MetaCyc, so a group may be only a fragment of its pathway.

reaction | equation | compartment | EC | gene rule | PMID
D-ribulose 5-phosphate formate-lyase (L-3,4-dihydroxybutan-2-one 4-phosphate-forming) | D-Ribulose5-phosphate -> Formate + H+ + 3-4-dihydroxy-2-butanone4-phosphate | cytosol | 4.1.99.12 | L103DPR2_RS11120 | -
5-amino-6-(D-ribitylamino)uracil butanedionetransferase | 4--1-D-Ribitylamino-5-aminouracil + 3-4-dihydroxy-2-butanone4-phosphate <-> 2 H2O + Phosphate + H+ + 6-7-Dimethyl-8--1-D-ribityllumazine | cytosol | 2.5.1.78 | L103DPR2_RS11125 | -
6,7-Dimethyl-8-(1-D-ribityl)lumazine:6,7-dimethyl-8-(1-D-ribityl)lumazine 2,3-butanediyltransferase | H+ + 2 6-7-Dimethyl-8--1-D-ribityllumazine -> Riboflavin + 4--1-D-Ribitylamino-5-aminouracil | cytosol | 2.5.1.9 | L103DPR2_RS11115 | -
ATP:riboflavin 5'-phosphotransferase | ATP + Riboflavin <-> ADP + FMN + H+ | cytosol | 2.7.1.26 | L103DPR2_RS12420 | -
ATP:FMN adenylyltransferase | ATP + FMN -> PPi + FAD | cytosol | 2.7.7.2 | L103DPR2_RS12420 | -
GTP 7,8-8,9-dihydrolase (diphosphate-forming) | 3 H2O + GTP -> PPi + Formate + 3 H+ + 2,5-Diamino-6-(5'-phosphoribosylamino)-4-pyrimidineone | cytosol | 3.5.4.25 | L103DPR2_RS11120 | -
2,5-Diamino-6-hydroxy-4-(5-phosphoribosylamino)-pyrimidine 2-aminohydrolase | H2O + H+ + 2,5-Diamino-6-(5'-phosphoribosylamino)-4-pyrimidineone -> NH3 + 5-Amino-6--5-phosphoribosylaminouracil | cytosol | 3.5.4.26 | L103DPR2_RS11110 | -
5-amino-6-(5-phosphoribitylamino)uracil:NADP+ 1'-oxidoreductase | NADP + 5-Amino-6--5-phosphoribitylaminouracil <-> NADPH + H+ + 5-Amino-6--5-phosphoribosylaminouracil | cytosol | 1.1.1.193 | L103DPR2_RS11110 | -
pyrimidine phosphatase | H2O + 5-Amino-6--5-phosphoribitylaminouracil -> Phosphate + 4--1-D-Ribitylamino-5-aminouracil | cytosol | 3.1.3.-, 3.1.3.104 | - | -

Genes: L103DPR2_RS11120, L103DPR2_RS12420, L103DPR2_RS11125, L103DPR2_RS11115, L103DPR2_RS11110

Subsystem: Riboflavin metabolism